A KEGG organism pathway
Organism: Drepanopeziza brunnea (Eukaryotes > Fungi > Ascomycetes > Leotiomycetes)
Derived from the reference map by orthology, which does not show that the pathway is active here.

Genes
* MBM_03205: glycogen synthase kinase-3 beta [K03083; EC 2.7.11.26]
* MBM_06296: putative Ras-related C3 botulinum toxin substrate 1 [K04392]
* MBM_04474: GTPase CDC42 [K04393]
* MBM_05946: FAT domain-containing protein [K07203; EC 2.7.11.1]

This pathway is Integrin signaling - Drepanopeziza brunnea.
KEGG pathway mbe04518
